Pathway: Protein processing in endoplasmic reticulum - Blautia obeum
KEGG pathway rob04141
Organism: Blautia obeum (Prokaryotes > Bacteria > Clostridia > Blautia)
Projected from a reference pathway through KEGG orthologs, so not all of it need apply to this organism.
Class: Genetic Information Processing > Folding, sorting and degradation

Genes:
* CK5_10000: Molecular chaperone, HSP90 family [K04079]
* CK5_14330: heat shock protein Hsp20 [K13993]
* CK5_14340: Molecular chaperone (small heat shock protein) [K13993]
